Organism: Arabidopsis thaliana
Source: MapMan bin assignment (PLAZA 5.0)

Genes assigned to this bin (1):
- ABCI7 (non-intrinsic ABC protein 6)

MapMan bin: Coenzyme metabolism > iron-sulfur cluster assembly machinery > plastidial SUF system > assembly phase > SUF-BCD scaffold complex > component SUF-D
Identifier: 7.11.1.1.1.3
Parent bin: Coenzyme metabolism > iron-sulfur cluster assembly machinery > plastidial SUF system > assembly phase > SUF-BCD scaffold complex
